# maker-scaffold05960-snap-gene-0.12 targets (part 1 of 3)

Organism: Castanea mollissima
Source: PlantRegMap

Genes with the motif in their promoter (3472):
augustus_masked-scaffold00010-abinit-gene-0.4, augustus_masked-scaffold00024-abinit-gene-0.3, augustus_masked-scaffold00101-abinit-gene-1.1, augustus_masked-scaffold00102-abinit-gene-1.2, augustus_masked-scaffold00109-abinit-gene-0.0, augustus_masked-scaffold00140-abinit-gene-0.8, augustus_masked-scaffold00149-abinit-gene-0.7, augustus_masked-scaffold00158-abinit-gene-1.4, augustus_masked-scaffold00272-abinit-gene-0.0, augustus_masked-scaffold00275-abinit-gene-0.7, augustus_masked-scaffold00280-abinit-gene-0.8, augustus_masked-scaffold00373-abinit-gene-1.0, augustus_masked-scaffold00373-abinit-gene-1.3, augustus_masked-scaffold00381-abinit-gene-0.2, augustus_masked-scaffold00395-abinit-gene-0.1, augustus_masked-scaffold00418-abinit-gene-0.15, augustus_masked-scaffold00419-abinit-gene-1.1, augustus_masked-scaffold00457-abinit-gene-0.0, augustus_masked-scaffold00457-abinit-gene-0.1, augustus_masked-scaffold00457-abinit-gene-0.4, augustus_masked-scaffold00485-abinit-gene-0.9, augustus_masked-scaffold00494-abinit-gene-0.12, augustus_masked-scaffold00499-abinit-gene-1.5, augustus_masked-scaffold00523-abinit-gene-0.8, augustus_masked-scaffold00529-abinit-gene-1.1,
augustus_masked-scaffold00538-abinit-gene-0.14, augustus_masked-scaffold00551-abinit-gene-0.3, augustus_masked-scaffold00629-abinit-gene-0.26, augustus_masked-scaffold00637-abinit-gene-0.9, augustus_masked-scaffold00661-abinit-gene-0.9, augustus_masked-scaffold00703-abinit-gene-0.1, augustus_masked-scaffold00703-abinit-gene-0.10, augustus_masked-scaffold00732-abinit-gene-0.7, augustus_masked-scaffold00732-abinit-gene-0.8, augustus_masked-scaffold00769-abinit-gene-0.14, augustus_masked-scaffold00774-abinit-gene-0.19, augustus_masked-scaffold00777-abinit-gene-0.3, augustus_masked-scaffold00778-abinit-gene-0.6, augustus_masked-scaffold00793-abinit-gene-0.2, augustus_masked-scaffold00796-abinit-gene-0.3, augustus_masked-scaffold00804-abinit-gene-0.12, augustus_masked-scaffold00822-abinit-gene-0.5, augustus_masked-scaffold00840-abinit-gene-0.4, augustus_masked-scaffold00932-abinit-gene-0.15, augustus_masked-scaffold00932-abinit-gene-0.16, augustus_masked-scaffold01009-abinit-gene-0.9, augustus_masked-scaffold01010-abinit-gene-0.11, augustus_masked-scaffold01028-abinit-gene-0.20, augustus_masked-scaffold01123-abinit-gene-0.9, augustus_masked-scaffold01198-abinit-gene-0.6,
augustus_masked-scaffold01252-abinit-gene-0.11, augustus_masked-scaffold01289-abinit-gene-0.10, augustus_masked-scaffold01308-abinit-gene-0.7, augustus_masked-scaffold01310-abinit-gene-0.5, augustus_masked-scaffold01337-abinit-gene-0.8, augustus_masked-scaffold01347-abinit-gene-0.14, augustus_masked-scaffold01394-abinit-gene-0.9, augustus_masked-scaffold01434-abinit-gene-0.7, augustus_masked-scaffold01471-abinit-gene-0.1, augustus_masked-scaffold01472-abinit-gene-0.8, augustus_masked-scaffold01500-abinit-gene-0.3, augustus_masked-scaffold01549-abinit-gene-0.4, augustus_masked-scaffold01570-abinit-gene-0.12, augustus_masked-scaffold01594-abinit-gene-0.6, augustus_masked-scaffold01632-abinit-gene-0.6, augustus_masked-scaffold01666-abinit-gene-0.2, augustus_masked-scaffold01703-abinit-gene-0.1, augustus_masked-scaffold01765-abinit-gene-0.3, augustus_masked-scaffold01768-abinit-gene-0.5, augustus_masked-scaffold01833-abinit-gene-0.1, augustus_masked-scaffold01838-abinit-gene-0.5, augustus_masked-scaffold02071-abinit-gene-0.0, augustus_masked-scaffold02074-abinit-gene-0.6, augustus_masked-scaffold02184-abinit-gene-0.5, augustus_masked-scaffold02253-abinit-gene-0.5,
augustus_masked-scaffold02298-abinit-gene-0.8, augustus_masked-scaffold02392-abinit-gene-0.0, augustus_masked-scaffold02406-abinit-gene-0.9, augustus_masked-scaffold02422-abinit-gene-0.4, augustus_masked-scaffold02423-abinit-gene-0.3, augustus_masked-scaffold02430-abinit-gene-0.2, augustus_masked-scaffold02510-abinit-gene-0.5, augustus_masked-scaffold02562-abinit-gene-0.5, augustus_masked-scaffold02569-abinit-gene-0.1, augustus_masked-scaffold02611-abinit-gene-0.0, augustus_masked-scaffold02666-abinit-gene-0.6, augustus_masked-scaffold02748-abinit-gene-0.4, augustus_masked-scaffold02753-abinit-gene-0.2, augustus_masked-scaffold02792-abinit-gene-0.6, augustus_masked-scaffold02819-abinit-gene-0.1, augustus_masked-scaffold02886-abinit-gene-0.2, augustus_masked-scaffold02891-abinit-gene-0.8, augustus_masked-scaffold02923-abinit-gene-0.9, augustus_masked-scaffold02974-abinit-gene-0.15, augustus_masked-scaffold03077-abinit-gene-0.2, augustus_masked-scaffold03107-abinit-gene-0.1, augustus_masked-scaffold03122-abinit-gene-0.8, augustus_masked-scaffold03164-abinit-gene-0.2, augustus_masked-scaffold03321-abinit-gene-0.0, augustus_masked-scaffold03411-abinit-gene-0.4,
augustus_masked-scaffold03435-abinit-gene-0.3, augustus_masked-scaffold03441-abinit-gene-0.0, augustus_masked-scaffold03688-abinit-gene-0.4, augustus_masked-scaffold03740-abinit-gene-0.1, augustus_masked-scaffold03766-abinit-gene-0.9, augustus_masked-scaffold03931-abinit-gene-0.3, augustus_masked-scaffold03939-abinit-gene-0.6, augustus_masked-scaffold04110-abinit-gene-0.4, augustus_masked-scaffold04339-abinit-gene-0.0, augustus_masked-scaffold04518-abinit-gene-0.2, augustus_masked-scaffold04543-abinit-gene-0.7, augustus_masked-scaffold04594-abinit-gene-0.4, augustus_masked-scaffold04736-abinit-gene-0.0, augustus_masked-scaffold04905-abinit-gene-0.3, augustus_masked-scaffold05002-abinit-gene-0.2, augustus_masked-scaffold05227-abinit-gene-0.4, augustus_masked-scaffold05238-abinit-gene-0.0, augustus_masked-scaffold05345-abinit-gene-0.1, augustus_masked-scaffold05428-abinit-gene-0.2, augustus_masked-scaffold05456-abinit-gene-0.0, augustus_masked-scaffold05539-abinit-gene-0.0, augustus_masked-scaffold05666-abinit-gene-0.3, augustus_masked-scaffold05705-abinit-gene-0.3, augustus_masked-scaffold05752-abinit-gene-0.3, augustus_masked-scaffold05798-abinit-gene-0.2,
augustus_masked-scaffold05800-abinit-gene-0.1, augustus_masked-scaffold05949-abinit-gene-0.4, augustus_masked-scaffold06033-abinit-gene-0.0, augustus_masked-scaffold06050-abinit-gene-0.1, augustus_masked-scaffold06055-abinit-gene-0.5, augustus_masked-scaffold06120-abinit-gene-0.4, augustus_masked-scaffold06237-abinit-gene-0.1, augustus_masked-scaffold06371-abinit-gene-0.5, augustus_masked-scaffold06478-abinit-gene-0.0, augustus_masked-scaffold06480-abinit-gene-0.2, augustus_masked-scaffold06952-abinit-gene-0.7, augustus_masked-scaffold07076-abinit-gene-0.2, augustus_masked-scaffold07160-abinit-gene-0.5, augustus_masked-scaffold07274-abinit-gene-0.2, augustus_masked-scaffold07278-abinit-gene-0.2, augustus_masked-scaffold07309-abinit-gene-0.0, augustus_masked-scaffold07720-abinit-gene-0.0, augustus_masked-scaffold07725-abinit-gene-0.4, augustus_masked-scaffold07745-abinit-gene-0.1, augustus_masked-scaffold07770-abinit-gene-0.4, augustus_masked-scaffold07842-abinit-gene-0.0, augustus_masked-scaffold07862-abinit-gene-0.1, augustus_masked-scaffold07920-abinit-gene-0.0, augustus_masked-scaffold07922-abinit-gene-0.3, augustus_masked-scaffold07975-abinit-gene-0.0,
augustus_masked-scaffold08029-abinit-gene-0.3, augustus_masked-scaffold08032-abinit-gene-0.0, augustus_masked-scaffold08224-abinit-gene-0.2, augustus_masked-scaffold08327-abinit-gene-0.2, augustus_masked-scaffold08396-abinit-gene-0.1, augustus_masked-scaffold08651-abinit-gene-0.4, augustus_masked-scaffold08655-abinit-gene-0.1, augustus_masked-scaffold08666-abinit-gene-0.0, augustus_masked-scaffold08686-abinit-gene-0.0, augustus_masked-scaffold08885-abinit-gene-0.8, augustus_masked-scaffold08999-abinit-gene-0.0, augustus_masked-scaffold09324-abinit-gene-0.0, augustus_masked-scaffold09370-abinit-gene-0.3, augustus_masked-scaffold09469-abinit-gene-0.1, augustus_masked-scaffold09734-abinit-gene-0.2, augustus_masked-scaffold09879-abinit-gene-0.0, augustus_masked-scaffold09883-abinit-gene-0.1, augustus_masked-scaffold09986-abinit-gene-0.2, augustus_masked-scaffold10057-abinit-gene-0.3, augustus_masked-scaffold10160-abinit-gene-0.2, augustus_masked-scaffold10329-abinit-gene-0.2, augustus_masked-scaffold10580-abinit-gene-0.3, augustus_masked-scaffold10583-abinit-gene-0.1, augustus_masked-scaffold10735-abinit-gene-0.1, augustus_masked-scaffold10775-abinit-gene-0.1,
augustus_masked-scaffold11007-abinit-gene-0.0, augustus_masked-scaffold11098-abinit-gene-0.0, augustus_masked-scaffold11175-abinit-gene-0.1, augustus_masked-scaffold11509-abinit-gene-0.1, augustus_masked-scaffold11930-abinit-gene-0.1, augustus_masked-scaffold11995-abinit-gene-0.0, augustus_masked-scaffold12148-abinit-gene-0.2, augustus_masked-scaffold12304-abinit-gene-0.1, augustus_masked-scaffold12473-abinit-gene-0.0, augustus_masked-scaffold12619-abinit-gene-0.0, augustus_masked-scaffold12683-abinit-gene-0.1, augustus_masked-scaffold12848-abinit-gene-0.1, augustus_masked-scaffold12941-abinit-gene-0.2, augustus_masked-scaffold12994-abinit-gene-0.1, augustus_masked-scaffold13385-abinit-gene-0.0, augustus_masked-scaffold13651-abinit-gene-0.2, augustus_masked-scaffold13733-abinit-gene-0.1, augustus_masked-scaffold13800-abinit-gene-0.0, augustus_masked-scaffold13843-abinit-gene-0.2, augustus_masked-scaffold14060-abinit-gene-0.2, augustus_masked-scaffold14372-abinit-gene-0.1, augustus_masked-scaffold14646-abinit-gene-0.0, augustus_masked-scaffold14986-abinit-gene-0.0, augustus_masked-scaffold15004-abinit-gene-0.0, augustus_masked-scaffold15102-abinit-gene-0.0,
augustus_masked-scaffold15707-abinit-gene-0.3, augustus_masked-scaffold15730-abinit-gene-0.0, augustus_masked-scaffold16011-abinit-gene-0.1, augustus_masked-scaffold16257-abinit-gene-0.0, augustus_masked-scaffold16382-abinit-gene-0.0, augustus_masked-scaffold17024-abinit-gene-0.1, augustus_masked-scaffold17077-abinit-gene-0.0, augustus_masked-scaffold17350-abinit-gene-0.0, augustus_masked-scaffold17571-abinit-gene-0.2, augustus_masked-scaffold17974-abinit-gene-0.1, augustus_masked-scaffold17979-abinit-gene-0.1, augustus_masked-scaffold19394-abinit-gene-0.2, augustus_masked-scaffold19598-abinit-gene-0.0, augustus_masked-scaffold20043-abinit-gene-0.1, augustus_masked-scaffold22211-abinit-gene-0.0, augustus_masked-scaffold22926-abinit-gene-0.1, augustus_masked-scaffold23892-abinit-gene-0.1, augustus_masked-scaffold24785-abinit-gene-0.1, augustus_masked-scaffold25057-abinit-gene-0.2, augustus_masked-scaffold27132-abinit-gene-0.0, augustus_masked-scaffold31169-abinit-gene-0.0, augustus_masked-scaffold33564-abinit-gene-0.0, augustus_masked-scaffold33742-abinit-gene-0.0, augustus_masked-scaffold34877-abinit-gene-0.0, augustus_masked-scaffold37328-abinit-gene-0.0,
augustus_masked-scaffold37443-abinit-gene-0.0, augustus_masked-scaffold38449-abinit-gene-0.0, g10006, g10010, g10093, g10099, g1011, g10114, g1014, g10160, g10163, g10164, g10166, g10217, g10264, g10329, g10340, g10360, g10369, g10376, g10459, g10520, g10526, g10533, g10541,
g10554, g10599, g106, g10636, g10647, g10648, g10653, g10685, g10776, g10777, g10843, g10855, g10867, g10888, g10889, g10922, g10926, g10927, g10946, g11045, g11068, g11084, g11130, g1117, g1118,
g11197, g11280, g11285, g11287, g11289, g11291, g11312, g11313, g11332, g11356, g1136, g11374, g1146, g11473, g11498, g11592, g11604, g1163, g11696, g11722, g11740, g1175, g11771, g11790, g11825,
g11874, g11885, g11895, g11927, g11928, g11982, g12001, g12017, g12098, g121, g1212, g12140, g1215, g12152, g12170, g12178, g12193, g12218, g12233, g12248, g12254, g12259, g1229, g12314, g12327,
g12382, g12394, g12411, g12521, g12538, g12560, g12584, g12590, g12591, g12623, g12685, g12752, g12764, g12790, g12942, g12943, g12959, g1296, g12997, g13, g13061, g13105, g13114, g13144, g13157,
g13172, g13177, g13246, g13247, g13301, g13302, g13340, g13380, g13396, g1342, g13507, g1352, g13539, g13578, g13584, g13648, g1366, g1367, g13676, g13691, g13693, g13708, g13709, g13755, g13756,
g13835, g13862, g13866, g13890, g13895, g13911, g13913, g13941, g13961, g13965, g14007, g14070, g14073, g14079, g1413, g14142, g14182, g14207, g14227, g14228, g14229, g14270, g14304, g14326, g14343,
g1435, g14382, g14385, g14395, g1440, g14409, g14410, g1445, g14453, g14466, g14467, g14480, g14484, g1454, g14706, g14783, g1479, g14809, g14810, g14813, g14825, g14879, g14999, g15014, g15015,
g1505, g1508, g15080, g15121, g15264, g15269, g1528, g15282, g15283, g1534, g15344, g15345, g15366, g15428, g15439, g15463, g15464, g1548, g15486, g15538, g15564, g15591, g1561, g15630, g15631,
g1565, g15674, g15763, g15765, g15767, g15855, g15858, g15895, g15897, g15900, g15945, g15971, g15996, g15998, g16045, g16070, g1608, g16092, g16205, g16215, g16220, g16272, g16303, g16330, g16410,
g16416, g16477, g16494, g16524, g16574, g16626, g16645, g16659, g16667, g16668, g16676, g16728, g16773, g16774, g16871, g16891, g17101, g17118, g17190, g17256, g17282, g17332, g17347, g17350, g17351,
g17354, g17363, g17388, g17395, g17397, g17431, g17445, g17459, g17483, g17536, g17566, g17657, g17663, g17709, g17749, g17760, g17781, g17797, g1783, g17840, g17844, g17847, g17851, g17909, g1797,
g17979, g180, g18035, g18047, g18071, g18099, g18114, g18115, g18143, g18155, g18156, g18195, g18213, g18245, g18250, g18292, g18308, g18323, g18332, g18405, g18406, g18407, g18416, g1842, g18435,
g18437, g18538, g18543, g18563, g18584, g18585, g18586, g1862, g18631, g18725, g18746, g18747, g18792, g18811, g18938, g18954, g18956, g18989, g18992, g19005, g19095, g19145, g19225, g19236, g19243,
g19256, g19291, g19379, g19407, g19421, g19485, g19496, g19504, g19505, g19533, g19560, g19579, g19617, g19636, g19653, g19763, g19773, g19794, g19857, g19900, g19957, g19967, g19974, g19980, g20039,
g20122, g20150, g20175, g20179, g20190, g20204, g20226, g20259, g20271, g20274, g20279, g20280, g20281, g20292, g20293, g20325, g20355, g20367, g2038, g20388, g20391, g20392, g20423, g20426, g20429,
g20436, g20447, g20480, g20533, g20615, g2064, g20649, g20654, g20682, g20691, g20717, g20723, g20759, g20762, g20771, g20778, g20834, g20897, g20900, g20959, g20977, g20981, g21011, g21039, g21056,
g21071, g21131, g2116, g21175, g21218, g21327, g21328, g21442, g2146, g21477, g21513, g21514, g21533, g21549, g21550, g21635, g21662, g21674, g2168, g2169, g21692, g21707, g21710, g21734, g21736,
g21740, g21746, g21843, g21866, g21867, g21868, g21921, g21924, g21931, g22045, g22108, g22109, g22111, g22127, g22152, g22218, g22267, g22275, g22281, g22297, g2236, g22406, g22424, g22429, g22430,
g22434, g22451, g22464, g22505, g22585, g22635, g22640, g22672, g22676, g22677, g22694, g22708, g22719, g22720, g22736, g22737, g22744, g22790, g22808, g22812, g22842, g22843, g22878, g22965, g2297,
g2299, g22996, g22997, g22998, g22999, g23044, g23047, g23049, g23086, g23093, g23116, g23133, g2314, g23155, g23174, g23225, g23226, g23227, g23232, g23233, g23277, g23300, g23313, g23345, g23360,
g23364, g23368, g23420, g23429, g2343, g23476, g23512, g23534, g23559, g2358, g23622, g23629, g2364, g23673, g23690, g23710, g23722, g23724, g23743, g23782, g23801, g23819, g23820, g23860, g23861,
g2387, g23878, g23904, g23959, g23998, g24000, g24008, g24217, g24269, g24290, g24351, g24384, g24430, g24471, g24535, g24536, g24540, g24565, g2459, g24594, g24598, g24621, g24622, g24651, g24657,
g24700, g2471, g24721, g24736, g24826, g24841, g24868, g24870, g24908, g24911, g24912, g24914, g24977, g25016, g25018, g25044, g25072, g2511, g25113, g2519, g2523, g25231, g25237, g25268, g25299,
g2532, g25351, g25370, g25397, g25415, g25421, g25423, g25429, g25466, g25548, g25606, g25670, g25705, g25706, g25746, g25756, g2588, g2589, g25903, g25904, g25907, g25928, g25950, g25995, g26003,
g26004, g26012, g26013, g26021, g26024, g26073, g26095, g2614, g26168, g26186, g26213, g26271, g26364, g26377, g26380, g26384, g26394, g26423, g26453, g26455, g26467, g26495, g26506, g26545, g26637,
g26649, g26664, g26726, g26764, g26765, g26788, g26793, g26845, g26872, g26917, g26921, g26968, g26980, g26985, g27008, g27036, g27100, g27101, g27117, g27133, g27141, g27153, g27174, g27252, g27259,
g27274, g27319, g2732, g27354, g27367, g27390, g27391, g27404, g27439, g27537, g27550, g27558, g2757, g27624, g27626, g27634, g2764, g27689, g27747, g27752, g27771, g27784, g27810, g27855, g27860,
g27867, g27892, g27940, g27951, g27974, g28056, g28060, g28089, g28095, g28148, g28186, g28203, g28225, g28226, g28228, g28256, g28289, g2829, g28354, g28415, g2842, g28421, g28441, g2848, g28539,
g28576, g28586, g28587, g28588, g28603, g28627, g28634, g28646, g28702, g28707, g28712, g28722, g28738, g28835, g28864, g28899, g289, g28900, g28931, g28947, g28988, g28989, g28992, g28993, g290,
g29032, g29062, g29112, g29116, g2913, g29131, g29135, g29150, g29154, g29172, g29187, g29206, g29207, g29210, g29276, g29344, g29376, g29426, g29436, g29452, g29453, g29454, g29461, g29467, g29495,
g29502, g29543, g29547, g29557, g2961, g29632, g29633, g29635, g29640, g2966, g29670, g29691, g29692, g2972, g29747, g29750, g29752, g29769, g2978, g29789, g2980, g29801, g2982, g29838, g2985,
g2986, g29861, g29875, g29934, g29935, g29957, g29958, g29959, g30013, g30044, g30068, g30098, g30193, g3020, g30205, g30215, g30240, g30269, g30273, g3028, g30296, g30314, g30481, g30482, g30486,
g30487, g305, g30526, g30528, g30596, g30639, g30640, g30671, g30672, g30673, g30676, g30691, g30711, g30752, g30793, g30813, g3087, g3089, g30956, g30957, g31020, g31055, g31140, g31156, g31157,
g3120, g3121, g31247, g31256, g31284, g31304, g31340, g31386, g31416, g31438, g31447, g31475, g31523, g31542, g31572, g3158, g31580, g31599, g31694, g31727, g31741, g31797, g31801, g31831, g31835,
g31855, g31896, g31972, g31973, g3199, g32014, g3202, g3204, g32050, g32062, g32073, g32109, g32154, g32158, g32192, g32199, g32214, g32231, g32235, g32272, g32289, g3229, g323, g32335, g3236,
g32360, g32417, g325, g32530, g32569, g32592, g32597, g32730, g32753, g32793, g32860, g32862, g32863, g32903, g32905, g32908, g32912, g32919, g32933, g32935, g32947, g3296, g32964, g32965, g32966,
g32972, g32983, g32984, g33130, g33148, g33194, g33201, g33209, g33228, g33247, g33393, g33419, g33425, g33431, g33437, g33438, g335, g33522, g33525, g336, g33612, g33659, g33674, g33702, g33714,
g33722, g33789, g33812, g33831, g33935, g34054, g34058, g34113, g34224, g34330, g34331, g34372, g34420, g34421, g34439, g3451, g34525, g34565, g34598, g34608, g34631, g34648, g34725, g34750, g34794,
g34881, g3491, g3497, g34978, g34994, g35005, g35007, g35036, g35044, g35064, g35086, g35090, g35127, g35188, g35201, g35207, g35208, g35219, g35220, g35291, g35329, g3533, g35389, g3542, g35421,
g35427, g35441, g35459, g35493, g35499, g35528, g35529, g35546, g35656, g35657, g35687, g35715, g35732, g35733, g3578, g35821, g35978, g35991, g35993, g35994, g36011, g36020, g36055, g36103, g36181,
g36194, g36198, g36199, g36200, g36210, g36215, g36217, g36219, g36263, g36264, g36269, g36270, g36274, g36285, g36288, g36294, g36305, g36316, g36354, g3641, g36417, g36433, g36465, g36466, g36534,
g36624, g36652, g36690, g36716, g36741, g36781, g36784, g36785, g36805, g36860, g36896, g36897, g36898, g36943, g36967, g37041, g37113, g37133, g37209, g37220, g3726, g37399, g37426, g37439, g37443,
g37463, g37520, g37529, g37541, g37542, g37560, g37604, g37609, g3761, g37682, g37715, g37716, g37718, g37730, g37782, g37811, g37817, g37853, g37885, g37920, g37934, g38045, g38046, g38047, g3806
